DTTP biosynthesis in Oxalicibacterium faecigallinarum

Class: Pyrimidine metabolism. Proteins placed by automatic annotation (unreviewed entries).

Member: thymidylate synthase (EC 2.1.1.45). Genes: thyA (GCM10008066_01720, A0A8J3ANG6)
  dUMP + (6R)-5,10-methylene-5,6,7,8-tetrahydrofolate = 7,8-dihydrofolate + dTMP [RHEA:12104]
